D-Amino acid metabolism - Quercus suber (cork oak)
KEGG pathway qsu00470
Organism: Quercus suber (cork oak) (Eukaryotes > Plants > Eudicots > Beech family)
The steps and any description are KEGG's general ones. This genome's genes are matched to them by orthology.
Class: Metabolism > Metabolism of other amino acids

## Reactions
  L-Serine <=> D-Serine (R00589, EC 5.1.1.18). Catalysed by serine racemase: 112010501.
  D-Cysteine => Pyruvate. D-Cysteine + H2O <=> Hydrogen sulfide + Ammonia + Pyruvate (R01874, EC 4.4.1.15). Catalysed by D-cysteine desulfhydrase: 112020874, 112020892, 112012087.
  LL-2,6-Diaminoheptanedioate <=> meso-2,6-Diaminoheptanedioate (R02735, EC 5.1.1.7). Catalysed by diaminopimelate epimerase: 112033009.
  meso-2,6-Diaminoheptanedioate => L-Lysine. meso-2,6-Diaminoheptanedioate <=> L-Lysine + CO2 (R00451, EC 4.1.1.20). Catalysed by diaminopimelate decarboxylase: 111986007, 112038483.
